# Monobactam biosynthesis - Sesamum indicum (sesame)
KEGG pathway sind00261
Organism: Sesamum indicum (sesame) (Eukaryotes > Plants > Eudicots > Sesame family)
Projected from a reference pathway through KEGG orthologs, so not all of it need apply to this organism.
Class: Metabolism > Biosynthesis of other secondary metabolites

[Reactions]
L-Aspartate => 4-Phospho-L-aspartate. ATP + L-Aspartate <=> ADP + 4-Phospho-L-aspartate (R00480, EC 2.7.2.4). Catalysed by aspartate kinase: 105168476, 105176227; bifunctional aspartokinase / homoserine dehydrogenase 1: LOC105159569 (105159569), LOC105174896 (105174896).
Sulfate => Adenylyl sulfate. ATP + Sulfate <=> Diphosphate + Adenylyl sulfate (R00529, EC 2.7.7.4). Catalysed by 3'-phosphoadenosine 5'-phosphosulfate synthase: 105158413, 105168363, 105171289.
Pyruvate + L-Aspartate 4-semialdehyde => (2S,4S)-4-Hydroxy-2,3,4,5-tetrahydrodipicolinate. L-Aspartate 4-semialdehyde + Pyruvate <=> (2S,4S)-4-Hydroxy-2,3,4,5-tetrahydrodipicolinate + H2O (R10147, EC 4.3.3.7). Catalysed by 4-hydroxy-tetrahydrodipicolinate synthase: 105170104, 105170527.
(2S,4S)-4-Hydroxy-2,3,4,5-tetrahydrodipicolinate => 2,3,4,5-Tetrahydrodipicolinate. 2,3,4,5-Tetrahydrodipicolinate + NAD+ + H2O <=> (2S,4S)-4-Hydroxy-2,3,4,5-tetrahydrodipicolinate + NADH + H+ (R04198, EC 1.17.1.8). Catalysed by 4-hydroxy-tetrahydrodipicolinate reductase: LOC105175499 (105175499).
(2S,4S)-4-Hydroxy-2,3,4,5-tetrahydrodipicolinate => 2,3,4,5-Tetrahydrodipicolinate. 2,3,4,5-Tetrahydrodipicolinate + NADP+ + H2O <=> (2S,4S)-4-Hydroxy-2,3,4,5-tetrahydrodipicolinate + NADPH + H+ (R04199, EC 1.17.1.8). Catalysed by 4-hydroxy-tetrahydrodipicolinate reductase: LOC105175499.

[Other genes on the map]
105156186: uncharacterized protein LOC105156186 [K00133; EC 1.2.1.11]
